Pathway: Folate biosynthesis - Fictibacillus arsenicus
KEGG pathway far00790
Organism: Fictibacillus arsenicus (Prokaryotes > Bacteria > Bacilli > Fictibacillus)
Genes are placed on KEGG's reference pathway by orthology. The organism may not use every step.
Class: Metabolism > Metabolism of cofactors and vitamins

[Tetrahydrofolate biosynthesis, GTP => THF (module M00126, complete in this genome)]
1. GTP => Formamidopyrimidine nucleoside triphosphate. GTP + H2O <=> Formamidopyrimidine nucleoside triphosphate (R00428, EC 3.5.4.16). Catalysed by GTP cyclohydrolase IA: ABE41_011870.
2. Formamidopyrimidine nucleoside triphosphate => 2,5-Diaminopyrimidine nucleoside triphosphate. Formamidopyrimidine nucleoside triphosphate + H2O <=> 2,5-Diaminopyrimidine nucleoside triphosphate + Formate (R05046, EC 3.5.4.16). Catalysed by GTP cyclohydrolase IA: ABE41_011870.
3. 2,5-Diaminopyrimidine nucleoside triphosphate <=> 2,5-Diamino-6-(5'-triphosphoryl-3',4'-trihydroxy-2'-oxopentyl)-amino-4-oxopyrimidine (R05048, EC 3.5.4.16). Catalysed by GTP cyclohydrolase IA: ABE41_011870.
4. 2,5-Diamino-6-(5'-triphosphoryl-3',4'-trihydroxy-2'-oxopentyl)-amino-4-oxopyrimidine => 7,8-Dihydroneopterin 3'-triphosphate. 7,8-Dihydroneopterin 3'-triphosphate + H2O <=> 2,5-Diamino-6-(5'-triphosphoryl-3',4'-trihydroxy-2'-oxopentyl)-amino-4-oxopyrimidine (R04639, EC 3.5.4.16). Catalysed by GTP cyclohydrolase IA: ABE41_011870.
5. 7,8-Dihydroneopterin 3'-triphosphate => Dihydroneopterin phosphate. 7,8-Dihydroneopterin 3'-triphosphate + H2O <=> Dihydroneopterin phosphate + Diphosphate (R04638, EC 3.6.1.67). Catalysed by dihydroneopterin triphosphate diphosphatase: ABE41_006805.
6. Dihydroneopterin phosphate => 7,8-Dihydroneopterin. Reaction R04621. No gene is listed for this step.
Alternative to steps 5-6: 7,8-Dihydroneopterin 3'-triphosphate => 7,8-Dihydroneopterin. 7,8-Dihydroneopterin 3'-triphosphate + 3 H2O <=> 7,8-Dihydroneopterin + 3 Orthophosphate (R04620, EC 3.1.3.1). Catalysed by alkaline phosphatase: ABE41_019755; alkaline phosphatase D: ABE41_001695, ABE41_005100.
7. 7,8-Dihydroneopterin => 6-(Hydroxymethyl)-7,8-dihydropterin. 7,8-Dihydroneopterin <=> Glycolaldehyde + 6-(Hydroxymethyl)-7,8-dihydropterin (R03504, EC 4.1.2.25). Catalysed by 7,8-dihydroneopterin aldolase/epimerase/oxygenase: ABE41_000410.
8. 6-(Hydroxymethyl)-7,8-dihydropterin => 6-Hydroxymethyl-7,8-dihydropterin diphosphate. ATP + 6-(Hydroxymethyl)-7,8-dihydropterin <=> AMP + 6-Hydroxymethyl-7,8-dihydropterin diphosphate (R03503, EC 2.7.6.3). Catalysed by 2-amino-4-hydroxy-6-hydroxymethyldihydropteridine diphosphokinase: ABE41_000415.
9. From the product of step 7: 6-(Hydroxymethyl)-7,8-dihydropterin => Dihydropteroate. 6-(Hydroxymethyl)-7,8-dihydropterin + 4-Aminobenzoate <=> Dihydropteroate + H2O (R03066, EC 2.5.1.15). Catalysed by dihydropteroate synthase: ABE41_000405.
10. From the product of step 8: 6-Hydroxymethyl-7,8-dihydropterin diphosphate => Dihydropteroate. 6-Hydroxymethyl-7,8-dihydropterin diphosphate + 4-Aminobenzoate <=> Diphosphate + Dihydropteroate (R03067, EC 2.5.1.15). Catalysed by dihydropteroate synthase: ABE41_000405.
11. Dihydropteroate => Dihydrofolate. ATP + Dihydropteroate + L-Glutamate <=> ADP + Orthophosphate + Dihydrofolate (R02237, EC 6.3.2.12, 6.3.2.17). Catalysed by dihydrofolate synthase / folylpolyglutamate synthase: ABE41_013825.
12. Dihydrofolate <=> Tetrahydrofolate. Tetrahydrofolate + NAD+ <=> Dihydrofolate + NADH + H+ (R00936, EC 1.5.1.3). Catalysed by dihydrofolate reductase: ABE41_015645. Alternatively: Tetrahydrofolate + NADP+ <=> Dihydrofolate + NADPH + H+ (R00939, EC 1.5.1.3). Catalysed by dihydrofolate reductase: ABE41_015645.

[PreQ1 biosynthesis, GTP => 7-Aminomethyl-7-deazaguanine (module M00988, complete in this genome)]
1. GTP => Formamidopyrimidine nucleoside triphosphate. Reaction R00428 (ABE41_011870), as in step 1 of module M00126.
2. Formamidopyrimidine nucleoside triphosphate => 2,5-Diaminopyrimidine nucleoside triphosphate. Reaction R05046 (ABE41_011870), as in step 2 of module M00126.
3. 2,5-Diaminopyrimidine nucleoside triphosphate => 2,5-Diamino-6-(5'-triphosphoryl-3',4'-trihydroxy-2'-oxopentyl)-amino-4-oxopyrimidine. Reaction R05048 (ABE41_011870), as in step 3 of module M00126.
4. 2,5-Diamino-6-(5'-triphosphoryl-3',4'-trihydroxy-2'-oxopentyl)-amino-4-oxopyrimidine => 7,8-Dihydroneopterin 3'-triphosphate. Reaction R04639 (ABE41_011870), as in step 4 of module M00126.
5. 7,8-Dihydroneopterin 3'-triphosphate => 6-Carboxy-5,6,7,8-tetrahydropterin. 7,8-Dihydroneopterin 3'-triphosphate + H2O <=> 6-Carboxy-5,6,7,8-tetrahydropterin + Acetaldehyde + Triphosphate (R09959, EC 4.1.2.50). Catalysed by 6-pyruvoyltetrahydropterin/6-carboxytetrahydropterin synthase: ABE41_014665.
6. 6-Carboxy-5,6,7,8-tetrahydropterin => 7-Carboxy-7-carbaguanine. 6-Carboxy-5,6,7,8-tetrahydropterin <=> 7-Carboxy-7-carbaguanine + Ammonia (R10002, EC 4.3.99.3). Catalysed by 7-carboxy-7-deazaguanine synthase: ABE41_014660.
7. 7-Carboxy-7-carbaguanine => 7-Cyano-7-carbaguanine. 2 ATP + Ammonia + 7-Carboxy-7-carbaguanine <=> 2 AMP + 2 Diphosphate + 7-Cyano-7-carbaguanine (R09978, EC 6.3.4.20). Catalysed by 7-cyano-7-deazaguanine synthase: ABE41_014655.
8. 7-Cyano-7-carbaguanine => 7-Aminomethyl-7-carbaguanine. 7-Aminomethyl-7-carbaguanine + 2 NADP+ <=> 7-Cyano-7-carbaguanine + 2 NADPH + 2 H+ (R07605, EC 1.7.1.13). Catalysed by 7-cyano-7-deazaguanine reductase: ABE41_014620.

[Further reactions]
GTP => 2,5-Diamino-6-(5-phospho-D-ribosylamino)pyrimidin-4(3H)-one. GTP + 4 H2O <=> Formate + 2,5-Diamino-6-(5-phospho-D-ribosylamino)pyrimidin-4(3H)-one + 2 Orthophosphate (R00425, EC 3.5.4.25). Catalysed by GTP cyclohydrolase II: ABE41_003310; 3,4-dihydroxy 2-butanone 4-phosphate synthase / GTP cyclohydrolase II: ABE41_003435.
7,8-Dihydroneopterin 3'-triphosphate => 6-Pyruvoyltetrahydropterin. 7,8-Dihydroneopterin 3'-triphosphate <=> 6-Pyruvoyltetrahydropterin + Triphosphate (R04286, EC 4.2.3.12). Catalysed by 6-pyruvoyltetrahydropterin/6-carboxytetrahydropterin synthase: ABE41_014665.
GTP => (8S)-3',8-Cyclo-7,8-dihydroguanosine 5'-triphosphate. GTP + S-Adenosyl-L-methionine + Reduced acceptor <=> (8S)-3',8-Cyclo-7,8-dihydroguanosine 5'-triphosphate + 5'-Deoxyadenosine + L-Methionine + Acceptor (R09394, EC 4.1.99.22). Catalysed by GTP 3',8-cyclase: ABE41_016575.
7,8-Dihydroneopterin => 7,8-Dihydroxanthopterin. 7,8-Dihydroneopterin + Oxygen <=> 7,8-Dihydroxanthopterin + Formate + Glycolaldehyde (R11037, EC 1.13.11.81). Catalysed by 7,8-dihydroneopterin aldolase/epimerase/oxygenase: ABE41_000410.
7,8-Dihydroneopterin <=> 7,8-Dihydromonapterin (R11073, EC 5.1.99.8). Catalysed by 7,8-dihydroneopterin aldolase/epimerase/oxygenase: ABE41_000410.
Dihydrofolate <=> Folate. Dihydrofolate + NAD+ <=> Folate + NADH + H+ (R02235, EC 1.5.1.3). Catalysed by dihydrofolate reductase: ABE41_015645.
Folate => Tetrahydrofolate. Tetrahydrofolate + 2 NAD+ <=> Folate + 2 NADH + 2 H+ (R00937, EC 1.5.1.3). Catalysed by dihydrofolate reductase: ABE41_015645.
Tetrahydrofolate <=> THF-L-glutamate. ATP + Tetrahydrofolate + L-Glutamate <=> ADP + Orthophosphate + THF-L-glutamate (R00942, EC 6.3.2.17). Catalysed by dihydrofolate synthase / folylpolyglutamate synthase: ABE41_013825.
Folate => Tetrahydrofolate. Tetrahydrofolate + 2 NADP+ <=> Folate + 2 NADPH + 2 H+ (R00940, EC 1.5.1.3). Catalysed by dihydrofolate reductase: ABE41_015645.
Dihydrofolate <=> Folate. Dihydrofolate + NADP+ <=> Folate + NADPH + H+ (R02236, EC 1.5.1.3). Catalysed by dihydrofolate reductase: ABE41_015645.
7,8-Dihydrobiopterin => Tetrahydrobiopterin. Tetrahydrobiopterin + NADP+ <=> 7,8-Dihydrobiopterin + NADPH + H+ (R11765, EC 1.5.1.3). Catalysed by dihydrofolate reductase: ABE41_015645.
4-Amino-4-deoxychorismate => 4-Aminobenzoate. 4-Amino-4-deoxychorismate <=> 4-Aminobenzoate + Pyruvate (R05553, EC 4.1.3.38). Catalysed by 4-amino-4-deoxychorismate lyase: ABE41_000400.
Chorismate => 4-Amino-4-deoxychorismate. Chorismate + 2 L-Glutamine + H2O <=> 4-Amino-4-deoxychorismate + 2 L-Glutamate + Ammonia (R12939, EC 2.6.1.123). Catalysed by 4-amino-4-deoxychorismate synthase (2-amino-4-deoxychorismate-forming) component II: ABE41_000395; 4-amino-4-deoxychorismate synthase (2-amino-4-deoxychorismate-forming) component I: ABE41_000390.
THF-polyglutamate <=> THF-polyglutamate. ATP + THF-polyglutamate(n) + L-Glutamate <=> ADP + Orthophosphate + THF-polyglutamate(n+1) (R04241, EC 6.3.2.17). Catalysed by dihydrofolate synthase / folylpolyglutamate synthase: ABE41_013825.

[Other genes on the map]
[EC:3.1.3.1]
ABE41_002695: molybdenum cofactor biosynthesis protein

[Modules complete in this genome]
Tetrahydrofolate biosynthesis, GTP => THF (M00126)
PreQ1 biosynthesis, GTP => 7-Aminomethyl-7-deazaguanine (M00988)
